A KEGG organism pathway
Organism: Anguilla anguilla (European eel) (Eukaryotes > Animals > Fishes > other Teleostei)
Derived from the reference map by orthology, which does not show that the pathway is active here.

Reactions:
* L-Tyrosine => L-Tyrosyl-tRNA(Tyr). ATP + L-Tyrosine + tRNA(Tyr) <=> AMP + Diphosphate + L-Tyrosyl-tRNA(Tyr) (R02918, EC 6.1.1.1). Catalysed by tyrosyl-tRNA synthetase: yars2 (118232514), yars1 (118232766).
* L-Alanine => L-Alanyl-tRNA. ATP + L-Alanine + tRNA(Ala) <=> AMP + Diphosphate + L-Alanyl-tRNA (R03038, EC 6.1.1.7). Catalysed by alanyl-tRNA synthetase: aars2 (118220680), 118227269.
* L-Arginine => L-Arginyl-tRNA(Arg). ATP + L-Arginine + tRNA(Arg) <=> AMP + Diphosphate + L-Arginyl-tRNA(Arg) (R03646, EC 6.1.1.19). Catalysed by arginyl-tRNA synthetase: rars2 (118229998), rars1 (118234877).
* L-Asparagine => L-Asparaginyl-tRNA(Asn). ATP + L-Asparagine + tRNA(Asn) <=> AMP + Diphosphate + L-Asparaginyl-tRNA(Asn) (R03648, EC 6.1.1.22). Catalysed by asparaginyl-tRNA synthetase: nars1 (118206840), nars2 (118208872).
* L-Asparaginyl-tRNA(Asn) => L-Aspartyl-tRNA(Asn). L-Asparaginyl-tRNA(Asn) + L-Glutamate + Orthophosphate + ADP <=> L-Aspartyl-tRNA(Asn) + L-Glutamine + ATP + H2O (R04212, EC 6.3.5.6). Catalysed by aspartyl-tRNA(Asn)/glutamyl-tRNA(Gln) amidotransferase subunit A: qrsl1 (118209033); aspartyl-tRNA(Asn)/glutamyl-tRNA(Gln) amidotransferase subunit B: gatb (118227867); aspartyl-tRNA(Asn)/glutamyl-tRNA(Gln) amidotransferase subunit C: gatc (118207059).
* L-Cysteine => L-Cysteinyl-tRNA(Cys). ATP + L-Cysteine + tRNA(Cys) <=> AMP + Diphosphate + L-Cysteinyl-tRNA(Cys) (R03650, EC 6.1.1.16). Catalysed by cysteinyl-tRNA synthetase: 118215833, cars2 (118224203), 118226819.
* L-Glutamine => Glutaminyl-tRNA. ATP + L-Glutamine + tRNA(Gln) <=> AMP + Diphosphate + Glutaminyl-tRNA (R03652, EC 6.1.1.18). Catalysed by glutaminyl-tRNA synthetase: qars1 (118208685).
* Glutaminyl-tRNA => L-Glutamyl-tRNA(Gln). Glutaminyl-tRNA + L-Glutamate + Orthophosphate + ADP <=> L-Glutamyl-tRNA(Gln) + L-Glutamine + ATP + H2O (R03905, EC 6.3.5.7). Catalysed by aspartyl-tRNA(Asn)/glutamyl-tRNA(Gln) amidotransferase subunit A: qrsl1; aspartyl-tRNA(Asn)/glutamyl-tRNA(Gln) amidotransferase subunit B: gatb; aspartyl-tRNA(Asn)/glutamyl-tRNA(Gln) amidotransferase subunit C: gatc.
* Glycine => Glycyl-tRNA(Gly). ATP + Glycine + tRNA(Gly) <=> AMP + Diphosphate + Glycyl-tRNA(Gly) (R03654, EC 6.1.1.14). Catalysed by glycyl-tRNA synthetase: gars1 (118226484).
* L-Histidine => L-Histidyl-tRNA(His). ATP + L-Histidine + tRNA(His) <=> AMP + Diphosphate + L-Histidyl-tRNA(His) (R03655, EC 6.1.1.21). Catalysed by histidyl-tRNA synthetase: hars (118224085).
* L-Isoleucine => L-Isoleucyl-tRNA(Ile). ATP + L-Isoleucine + tRNA(Ile) <=> AMP + Diphosphate + L-Isoleucyl-tRNA(Ile) (R03656, EC 6.1.1.5). Catalysed by isoleucyl-tRNA synthetase: iars2 (118209738), iars1 (118211201).
* L-Leucine => L-Leucyl-tRNA. ATP + L-Leucine + tRNA(Leu) <=> AMP + Diphosphate + L-Leucyl-tRNA (R03657, EC 6.1.1.4). Catalysed by leucyl-tRNA synthetase: lars1b (118236067), lars2 (118236252).
* L-Lysine => L-Lysyl-tRNA. ATP + L-Lysine + tRNA(Lys) <=> AMP + Diphosphate + L-Lysyl-tRNA (R03658, EC 6.1.1.6). Catalysed by lysyl-tRNA synthetase, class II: kars1 (118215403).
* L-Methionine => L-Methionyl-tRNA. ATP + L-Methionine + tRNA(Met) <=> AMP + Diphosphate + L-Methionyl-tRNA (R03659, EC 6.1.1.10). Catalysed by methionyl-tRNA synthetase: mars1 (118210564), mars2 (118235792).
* L-Methionyl-tRNA + 10-Formyltetrahydrofolate <=> Tetrahydrofolate + N-Formylmethionyl-tRNA (R03940, EC 2.1.2.9). Catalysed by methionyl-tRNA formyltransferase: mtfmt (118215352).
* L-Phenylalanine => L-Phenylalanyl-tRNA(Phe). ATP + L-Phenylalanine + tRNA(Phe) <=> AMP + Diphosphate + L-Phenylalanyl-tRNA(Phe) (R03660, EC 6.1.1.20). Catalysed by phenylalanyl-tRNA synthetase alpha chain: farsa (118215997), 118225576, 118233673; phenylalanyl-tRNA synthetase beta chain: farsb (118210105).
* L-Proline => L-Prolyl-tRNA(Pro). ATP + L-Proline + tRNA(Pro) <=> AMP + Diphosphate + L-Prolyl-tRNA(Pro) (R03661, EC 6.1.1.15). Catalysed by prolyl-tRNA synthetase: pars2 (118224849); bifunctional glutamyl/prolyl-tRNA synthetase: eprs1 (118236101).
* L-Serine => L-Seryl-tRNA(Ser). ATP + L-Serine + tRNA(Ser) <=> AMP + Diphosphate + L-Seryl-tRNA(Ser) (R03662, EC 6.1.1.11). Catalysed by seryl-tRNA synthetase: sars1 (118208508), sars2 (118210081).
* L-Threonine => L-Threonyl-tRNA(Thr). ATP + L-Threonine + tRNA(Thr) <=> AMP + Diphosphate + L-Threonyl-tRNA(Thr) (R03663, EC 6.1.1.3). Catalysed by threonyl-tRNA synthetase: tars1 (118206321), 118227771, tars2 (118233694).
* L-Tryptophan => L-Tryptophanyl-tRNA(Trp). ATP + L-Tryptophan + tRNA(Trp) <=> AMP + Diphosphate + L-Tryptophanyl-tRNA(Trp) (R03664, EC 6.1.1.2). Catalysed by tryptophanyl-tRNA synthetase: wars1 (118209230), wars2 (118222525).
* L-Valine => L-Valyl-tRNA(Val). ATP + L-Valine + tRNA(Val) <=> AMP + Diphosphate + L-Valyl-tRNA(Val) (R03665, EC 6.1.1.9). Catalysed by valyl-tRNA synthetase: vars1 (118227709), vars2 (118233370).
* L-Aspartate => L-Aspartyl-tRNA(Asp). tRNA(Asp) + L-Aspartate + ATP <=> L-Aspartyl-tRNA(Asp) + Diphosphate + AMP (R05577, EC 6.1.1.12). Catalysed by aspartyl-tRNA synthetase: dars2 (118230752); aspartyl-tRNA synthetase: dars1 (118214389).
* L-Glutamate => L-Glutamyl-tRNA(Glu). tRNA(Glu) + L-Glutamate + ATP <=> L-Glutamyl-tRNA(Glu) + Diphosphate + AMP (R05578, EC 6.1.1.17). Catalysed by glutamyl-tRNA synthetase: ears2 (118216776); bifunctional glutamyl/prolyl-tRNA synthetase: eprs1.
* L-Serine => L-Seryl-tRNA(Sec). ATP + L-Serine + tRNA(Sec) <=> AMP + Diphosphate + L-Seryl-tRNA(Sec) (R08218, EC 6.1.1.11). Catalysed by seryl-tRNA synthetase: sars1, sars2.
* L-Seryl-tRNA(Sec) => O-Phosphoseryl-tRNA(Sec). L-Seryl-tRNA(Sec) + ATP <=> O-Phosphoseryl-tRNA(Sec) + ADP (R08223, EC 2.7.1.164). Catalysed by O-phosphoseryl-tRNA(Sec) kinase: 118217580.
* O-Phosphoseryl-tRNA(Sec) => L-Selenocysteinyl-tRNA(Sec). O-Phosphoseryl-tRNA(Sec) + Selenophosphoric acid + H2O <=> L-Selenocysteinyl-tRNA(Sec) + 2 Orthophosphate (R08224, EC 2.9.1.2). Catalysed by O-phospho-L-seryl-tRNASec:L-selenocysteinyl-tRNA synthase: sepsecs (118231100).

Other genes on the map:
* KEG15_t08 (64986816): tRNA Ala [K14218]
* KEG15_t16 (64986807): tRNA Arg [K14219]
* KEG15_t09 (64986817): tRNA Asn [K14220]
* KEG15_t13 (64986820): tRNA Asp [K14221]
* KEG15_t10 (64986818): tRNA Cys [K14222]
* KEG15_t05 (64986814): tRNA Gln [K14223]
* KEG15_t20 (64986809): tRNA Glu [K14224]
* KEG15_t15 (64986803): tRNA Gly [K14225]
* KEG15_t17 (64986808): tRNA His [K14226]
* KEG15_t04 (64986805): tRNA Ile [K14227]
* KEG15_t14 (64986802): tRNA Lys [K14229]
* KEG15_t06 (64986815): tRNA Met [K14230]
* KEG15_t22 (64986823): tRNA Pro [K14232]
* KEG15_t12 (64986801): tRNA Ser [K14233]
* KEG15_t21 (64986804): tRNA Thr [K14234]
* KEG15_t07 (64986806): tRNA Trp [K14235]
* KEG15_t11 (64986819): tRNA Tyr [K14236]

The pathway described above: Aminoacyl-tRNA biosynthesis - Anguilla anguilla (European eel)
KEGG pathway aang00970
Class: Genetic Information Processing > Translation
